Path2Models BMID000000141277: Pyruvate metabolism
Organism: Culex quinquefasciatus
34 reactions and 39 genes.
The model assigns no subsystems; reactions are grouped by the KEGG pathway of their KEGG reaction, so a group may be only a fragment of its pathway. Arrows are two-way because the pipeline did not curate directions.

- succinate(2-) + Ubiquinone <-> Ubiquinol + fumarate(2-) in the intracellular. Succinate:ubiquinone oxidoreductase (EC 1.3.5.1), encoded by CpipJ_CPIJ003756 or CpipJ_CPIJ006167 or LOC119767684 or CpipJ_CPIJ017679.
- H2O + fumarate(2-) <-> (S)-malate in the intracellular. (S)-malate hydro-lyase (fumarate-forming) (EC 4.2.1.2), encoded by CpipJ_CPIJ008384.
- H(+) + NADH(2-) + oxaloacetate <-> NAD(+) + (S)-malate in the intracellular. (S)-malate:NAD+ oxidoreductase (EC 1.1.1.299, 1.1.1.37, 1.1.1.38), encoded by CpipJ_CPIJ002460 or CpipJ_CPIJ008366.
- CO(2) + pyruvate + NADPH <-> NADP(+) + (S)-malate in the intracellular. (S)-Malate:NADP+ oxidoreductase(oxaloacetate-decarboxylating) (EC 1.1.1.38, 1.1.1.39, 1.1.1.40, 4.1.1.3), encoded by CpipJ_CPIJ009607 or CpipJ_CPIJ012341.
- NAD(+) + (S)-malate <-> NADH(2-) + CO(2) + pyruvate in the intracellular. (S)-malate:NAD+ oxidoreductase (decarboxylating) (EC 1.1.1.38, 1.1.1.39, 1.1.1.40, 4.1.1.3), encoded by CpipJ_CPIJ009607 or CpipJ_CPIJ012341.
- H(+) + H(+) + pyruvate + Thiamine diphosphate <-> CO(2) + 2-Hydroxyethyl-ThPP in the intracellular. pyruvate:thiamin diphosphate acetaldehydetransferase (decarboxylating) (EC 1.2.4.1, 2.2.1.6, 4.1.1.1), encoded by CpipJ_CPIJ001456 or CpipJ_CPIJ004390 or CpipJ_CPIJ016430.
- H(+) + [Dihydrolipoyllysine-residue acetyltransferase] S-acetyldihydrolipoyllysine + Thiamine diphosphate <-> 2-Hydroxyethyl-ThPP + Enzyme N6-(lipoyl)lysine in the intracellular. R03270 (EC 1.2.4.1), encoded by CpipJ_CPIJ001456 or CpipJ_CPIJ004390 or CpipJ_CPIJ016430.
- H(+) + NADH(2-) + Enzyme N6-(lipoyl)lysine <-> dihydrolipoylprotein + NAD(+) in the intracellular. enzyme N6-(dihydrolipoyl)lysine:NAD+ oxidoreductase (EC 1.8.1.4), encoded by CpipJ_CPIJ019726 or CpipJ_CPIJ004049 or CpipJ_CPIJ007338.
- dihydrolipoylprotein + acetyl-CoA(4-) <-> CoA + [Dihydrolipoyllysine-residue acetyltransferase] S-acetyldihydrolipoyllysine in the intracellular. acetyl-CoA:enzyme N6-(dihydrolipoyl)lysine S-acetyltransferase (EC 2.3.1.12), encoded by CpipJ_CPIJ016647.
- H2O + acetaldehyde + NAD(+) <-> 2 H(+) + NADH(2-) + acetate in the intracellular. Acetaldehyde:NAD+ oxidoreductase (EC 1.17.1.4, 1.2.1.18, 1.2.1.19, 1.2.1.21, 1.2.1.22, 1.2.1.24, 1.2.1.28, 1.2.1.3, 1.2.1.31, 1.2.1.32, 1.2.1.36, 1.2.1.39, 1.2.1.41, 1.2.1.46, 1.2.1.47, 1.2.1.48, 1.2.1.5, 1.2.1.69, 1.2.1.8, 1.5.1.12), encoded by CpipJ_CPIJ003432 or CpipJ_CPIJ007198 or CpipJ_CPIJ009438.
- H(+) + acetate + ATP <-> diphosphate(3-) + acetyl AMP in the intracellular. ATP:acetate adenylyltransferase (EC 6.2.1.1), encoded by CpipJ_CPIJ016639.
- H(+) + AMP + acetyl-CoA(4-) <-> CoA + acetyl AMP in the intracellular. acetyl adenylate:CoA acetyltransferase (EC 6.2.1.1), encoded by CpipJ_CPIJ016639.
- H2O + NADP(+) + acetaldehyde <-> 2 H(+) + acetate + NADPH in the intracellular. Acetaldehyde:NADP+ oxidoreductase (EC 1.2.1.3, 1.2.1.4, 1.2.1.5), encoded by CpipJ_CPIJ003432 or CpipJ_CPIJ007198 or CpipJ_CPIJ009438.
- H2O + acetyl phosphate(2-) <-> H(+) + acetate + phosphate in the intracellular. Acetyl phosphate phosphohydrolase (EC 3.6.1.7), encoded by CpipJ_CPIJ009370 or CpipJ_CPIJ011780.
- CoA + acetate + ATP <-> acetyl-CoA(4-) + ADP + phosphate in the intracellular. Acetate:CoA ligase (ADP-forming) (EC 6.2.1.13), encoded by CpipJ_CPIJ016639.
- CoA + acetoacetyl-CoA(4-) <-> 2 acetyl-CoA(4-) in the intracellular. Acetyl-CoA:acetyl-CoA C-acetyltransferase (EC 2.3.1.16, 2.3.1.9), encoded by CpipJ_CPIJ015227 or CpipJ_CPIJ019232.
- H(+) + malonyl-CoA(5-) + ADP + phosphate <-> acetyl-CoA(4-) + ATP + bicarbonate in the intracellular. Acetyl-CoA:carbon-dioxide ligase (ADP-forming) (EC 6.4.1.2), encoded by CpipJ_CPIJ005524.
- pyruvate + ATP + bicarbonate <-> H(+) + oxaloacetate + ADP + phosphate in the intracellular. Pyruvate:carbon-dioxide ligase (ADP-forming) (EC 6.4.1.1), encoded by CpipJ_CPIJ002514.
- H(+) + oxaloacetate + GTP <-> CO(2) + GDP(2-) + phosphoenolpyruvate in the intracellular. GTP:oxaloacetate carboxy-lyase (adding GTP;phosphoenolpyruvate-forming) (EC 4.1.1.32), encoded by CpipJ_CPIJ010515 or CpipJ_CPIJ010516 or CpipJ_CPIJ010518.
- H(+) + CO(2) + phosphoenolpyruvate + IDP <-> ITP(3-) + oxaloacetate in the intracellular. ITP:oxaloacetate carboxy-lyase (adding ITP; phosphoenolpyruvate-forming) (EC 4.1.1.32, 4.1.1.49), encoded by CpipJ_CPIJ010515 or CpipJ_CPIJ010516 or CpipJ_CPIJ010518.
- pyruvate + (S)-malate <-> (S)-lactate + oxaloacetate in the intracellular. (S)-Lactate:oxaloacetate oxidoreductase (EC 1.1.99.7), encoded by CpipJ_CPIJ014454 or CpipJ_CPIJ016131.
- H(+) + NADH(2-) + pyruvate <-> (S)-lactate + NAD(+) in the intracellular. (S)-Lactate:NAD+ oxidoreductase (EC 1.1.1.27), encoded by CpipJ_CPIJ014454 or CpipJ_CPIJ016131.
- 2 H(+) + pyruvate + 2 ferrocytochrome c <-> (S)-lactate + 2 ferricytochrome c in the intracellular. (S)-Lactate:ferricytochrome-c 2-oxidoreductase (EC 1.1.2.3), encoded by CpipJ_CPIJ014454 or CpipJ_CPIJ016131.
- H(+) + NADH(2-) + methylglyoxal <-> NAD(+) + (R)-lactaldehyde in the intracellular. (R)-Lactaldehyde:NAD+ oxidoreductase (EC 1.1.1.21, 1.1.1.78, 1.1.1.79), encoded by CpipJ_CPIJ001195.
- CO(2) + ADP + phosphoenolpyruvate <-> ATP + oxaloacetate in the intracellular. ATP:oxaloacetate carboxy-lyase (transphosphorylating;phosphoenolpyruvate-forming) (EC 4.1.1.49), encoded by CpipJ_CPIJ010515 or CpipJ_CPIJ010516 or CpipJ_CPIJ010518.
- H(+) + oxaloacetate + phosphate <-> CO(2) + H2O + phosphoenolpyruvate in the intracellular. phosphate:oxaloacetate carboxy-lyase (adding phosphate;phosphoenolpyruvate-forming) (EC 4.1.1.31), encoded by CpipJ_CPIJ010515 or CpipJ_CPIJ010516 or CpipJ_CPIJ010518.
- H(+) + CO(2) + reduced ferredoxin + acetyl-CoA(4-) <-> CoA + oxidized ferredoxin + pyruvate in the intracellular. pyruvate:ferredoxin 2-oxidoreductase (CoA-acetylating) (EC 1.2.7.-, 1.2.7.1), encoded by CpipJ_CPIJ001456 or CpipJ_CPIJ004390 or CpipJ_CPIJ016430 or CpipJ_CPIJ016647 or CpipJ_CPIJ019726.
- pyruvate + ATP <-> H(+) + ADP + phosphoenolpyruvate in the intracellular. ATP:pyruvate 2-O-phosphotransferase (EC 2.7.1.40), encoded by CpipJ_CPIJ008289 or CpipJ_CPIJ003406 or CpipJ_CPIJ004571 or CpipJ_CPIJ014134.
- pyruvate + ribonucleoside triphosphate <-> ribonucleoside diphosphate + phosphoenolpyruvate in the intracellular. NTP:pyruvate O2-phosphotransferase (EC 2.7.1.40), encoded by CpipJ_CPIJ008289.
- H2O + pyruvate + ATP <-> 2 H(+) + AMP + phosphoenolpyruvate + phosphate in the intracellular. ATP:pyruvate,water phosphotransferase (EC 2.7.9.2), encoded by CpipJ_CPIJ008289.
- CoA + pyruvate <-> acetyl-CoA(4-) + formate in the intracellular. Acetyl-CoA:formate C-acetyltransferase (EC 1.97.1.4, 2.3.1.54), encoded by CpipJ_CPIJ001456 or CpipJ_CPIJ004390 or CpipJ_CPIJ016430 or CpipJ_CPIJ016647 or CpipJ_CPIJ019726.
- H(+) + oxaloacetate <-> CO(2) + pyruvate in the intracellular. oxaloacetate carboxy-lyase (pyruvate-forming) (EC 1.1.1.38, 1.1.1.40, 4.1.1.-, 4.1.1.3), encoded by CpipJ_CPIJ002514.
- methylglyoxal + glutathione <-> (R)-S-lactoylglutathionate(1-) in the intracellular. (R)-S-Lactoylglutathione methylglyoxal-lyase (isomerizing) (EC 4.4.1.5), encoded by CpipJ_CPIJ010281 or CpipJ_CPIJ020092.
- H(+) + (R)-lactate + glutathione <-> (R)-S-lactoylglutathionate(1-) + H2O in the intracellular. (R)-S-Lactoylglutathione hydrolase (EC 3.1.2.6), encoded by CpipJ_CPIJ019501.